Pyrimidine biosynthesis in Candidatus Nanohalobia archaeon BNXNv

Genome GCA_029232205.1 (Other_Archaea); 3 of 10 orthologous groups present.

- PyrH, Uridylate kinase (COG0528; EC 2.7.4.22): HBNXNv_0318 (WEL23175.1, 212 aa)
- Ndk, Nucleoside diphosphate kinase (COG0105; EC 2.7.4.6): HBNXNv_0174 (WEL23033.1, 165 aa)
- PyrG, CTP synthase (UTP-ammonia lyase) (COG0504; EC 6.3.4.2): HBNXNv_0677 (WEL23524.1, 523 aa)
Not found in this genome: PyrB (COG0540), PyrC (COG0418), AllB (COG0044), PyrD (COG0167), PyrE (COG0461), PyrF (COG0284), Adk (COG0563)
